Pathway: Pyruvate metabolism - Shewanella loihica
KEGG pathway slo00620
Organism: Shewanella loihica (Prokaryotes > Bacteria > other Gammaproteobacteria > Shewanella)
The steps and any description are KEGG's general ones. This genome's genes are matched to them by orthology.
Class: Metabolism > Carbohydrate metabolism

[Pyruvate oxidation, pyruvate => acetyl-CoA (module M00307, complete in this genome)]
Step 1: Pyruvate + Thiamin diphosphate => 2-(alpha-Hydroxyethyl)thiamine diphosphate. Pyruvate + Thiamin diphosphate <=> 2-(alpha-Hydroxyethyl)thiamine diphosphate + CO2 (R00014, EC 1.2.4.1). Catalysed by pyruvate dehydrogenase E1 component: Shew_3431.
Step 2: 2-(alpha-Hydroxyethyl)thiamine diphosphate + Enzyme N6-(lipoyl)lysine <=> [Dihydrolipoyllysine-residue acetyltransferase] S-acetyldihydrolipoyllysine + Thiamin diphosphate (R03270, EC 1.2.4.1). Catalysed by pyruvate dehydrogenase E1 component: Shew_3431.
Step 3: [Dihydrolipoyllysine-residue acetyltransferase] S-acetyldihydrolipoyllysine <=> Acetyl-CoA + Enzyme N6-(dihydrolipoyl)lysine. Acetyl-CoA + Enzyme N6-(dihydrolipoyl)lysine <=> CoA + [Dihydrolipoyllysine-residue acetyltransferase] S-acetyldihydrolipoyllysine (R02569, EC 2.3.1.12). Catalysed by pyruvate dehydrogenase E2 component (dihydrolipoyllysine-residue acetyltransferase): Shew_3430.
  Alternative to steps 1-3: Pyruvate => Acetyl-CoA. Pyruvate + CoA + NAD+ <=> Acetyl-CoA + CO2 + NADH + H+ (R00209, EC 1.2.1.104). Catalysed by pyruvate dehydrogenase E1 component: Shew_3431; dihydrolipoyl dehydrogenase: Shew_3429; pyruvate dehydrogenase E2 component (dihydrolipoyllysine-residue acetyltransferase): Shew_3430.
Step 4: Enzyme N6-(dihydrolipoyl)lysine <=> Enzyme N6-(lipoyl)lysine. Enzyme N6-(dihydrolipoyl)lysine + NAD+ <=> Enzyme N6-(lipoyl)lysine + NADH + H+ (R07618, EC 1.8.1.4). Catalysed by dihydrolipoyl dehydrogenase: Shew_3429.

[Phosphate acetyltransferase-acetate kinase pathway, acetyl-CoA => acetate (module M00579, complete in this genome)]
Step 1: Acetyl-CoA <=> Acetyl phosphate. Acetyl-CoA + Orthophosphate <=> CoA + Acetyl phosphate (R00230, EC 2.3.1.8). Catalysed by phosphate acetyltransferase: Shew_2394.
Step 2: Acetyl phosphate <=> Acetate. ATP + Acetate <=> ADP + Acetyl phosphate (R00315, EC 2.7.2.1). Catalysed by acetate kinase: Shew_2393.

[CAM (Crassulacean acid metabolism), dark (module M00168, complete in this genome)]
Step 1: Phosphoenolpyruvate + CO2 => Oxaloacetate. Orthophosphate + Oxaloacetate <=> H2O + Phosphoenolpyruvate + CO2 (R00345, EC 4.1.1.31). Catalysed by phosphoenolpyruvate carboxylase: Shew_0200.
Step 2: Oxaloacetate <=> (S)-Malate. (S)-Malate + NAD+ <=> Oxaloacetate + NADH + H+ (R00342, EC 1.1.1.37). Catalysed by malate dehydrogenase: Shew_0867.

[Further reactions]
  (S)-Malate <=> Pyruvate + CO2. (S)-Malate + NADP+ <=> Pyruvate + CO2 + NADPH + H+ (R00216, EC 1.1.1.40). Catalysed by malate dehydrogenase (oxaloacetate-decarboxylating)(NADP+): Shew_0383.
  Pyruvate <=> Phosphoenolpyruvate. ATP + Pyruvate + H2O <=> AMP + Phosphoenolpyruvate + Orthophosphate (R00199, EC 2.7.9.2). Catalysed by pyruvate, water dikinase: Shew_1549.
  Phosphoenolpyruvate => Pyruvate. ATP + Pyruvate <=> ADP + Phosphoenolpyruvate (R00200, EC 2.7.1.40). Catalysed by pyruvate kinase: Shew_2050.
  Acetyl phosphate => Acetate. Acetyl phosphate + H2O <=> Acetate + Orthophosphate (R00317, EC 3.6.1.7). Catalysed by acylphosphatase: Shew_1628.
  Acetyl-CoA + Formate <=> Pyruvate. Acetyl-CoA + Formate <=> CoA + Pyruvate (R00212, EC 2.3.1.54). Catalysed by formate C-acetyltransferase: Shew_2390.
  Acetate <=> Acetyl adenylate. ATP + Acetate <=> Diphosphate + Acetyl adenylate (R00316, EC 6.2.1.1). Catalysed by acetyl-CoA synthetase: Shew_1533.
  Acetyl adenylate <=> Acetyl-CoA. Acetyl adenylate + CoA <=> AMP + Acetyl-CoA (R00236, EC 6.2.1.1). Catalysed by acetyl-CoA synthetase: Shew_1533.
  Acetyl-CoA => Acetoacetyl-CoA. 2 Acetyl-CoA <=> CoA + Acetoacetyl-CoA (R00238, EC 2.3.1.9). Catalysed by acetyl-CoA C-acetyltransferase: Shew_1667, Shew_2858.
  Acetyl-CoA => (S)-Malate. (S)-Malate + CoA <=> Acetyl-CoA + H2O + Glyoxylate (R00472, EC 2.3.3.9). Catalysed by malate synthase: Shew_1275.
  (S)-Malate <=> Pyruvate. (S)-Malate + NAD+ <=> Pyruvate + CO2 + NADH + H+ (R00214, EC 1.1.1.38). Catalysed by malate dehydrogenase (oxaloacetate-decarboxylating): Shew_2962.
  Acetyl-CoA => Malonyl-CoA. ATP + Acetyl-CoA + HCO3- <=> ADP + Orthophosphate + Malonyl-CoA (R00742, EC 6.4.1.2). Catalysed by acetyl-CoA carboxylase, biotin carboxylase subunit: Shew_3365; acetyl-CoA carboxylase biotin carboxyl carrier protein: Shew_3364.
  Acetyl-CoA => alpha-Isopropylmalate. alpha-Isopropylmalate + CoA <=> Acetyl-CoA + 3-Methyl-2-oxobutanoic acid + H2O (R01213, EC 2.3.3.13). Catalysed by 2-isopropylmalate synthase: Shew_3472.
  (R)-Lactate => Pyruvate. (R)-Lactate + Acceptor <=> Pyruvate + Reduced acceptor (R00297, EC 1.1.99.6). Catalysed by D-lactate dehydrogenase: Shew_3136.
  (R)-Lactate <=> Pyruvate. (R)-Lactate + NAD+ <=> Pyruvate + NADH + H+ (R00704, EC 1.1.1.28). Catalysed by D-lactate dehydrogenase: Shew_0787.
  Oxaloacetate <=> Phosphoenolpyruvate. ATP + Oxaloacetate <=> ADP + Phosphoenolpyruvate + CO2 (R00341, EC 4.1.1.49). Catalysed by phosphoenolpyruvate carboxykinase (ATP): Shew_3623.
  Phosphoenolpyruvate => Pyruvate. Nucleoside triphosphate + Pyruvate <=> NDP + Phosphoenolpyruvate (R02320, EC 2.7.1.40). Catalysed by pyruvate kinase: Shew_2050.
  Oxaloacetate => Pyruvate. Oxaloacetate + 2 Sodium cation <=> Pyruvate + CO2 + 2 Sodium cation (R12212, EC 7.2.4.2). Catalysed by oxaloacetate decarboxylase (Na+ extruding) subunit alpha: Shew_1220; oxaloacetate decarboxylase (Na+ extruding) subunit gamma: Shew_1219; carboxybiotin decarboxylase: Shew_1221.
  (S)-Malate <=> Fumarate. (S)-Malate <=> Fumarate + H2O (R01082, EC 4.2.1.2). Catalysed by fumarate hydratase, class I: Shew_1904; fumarate hydratase, class II: Shew_0068.
  Fumarate => Succinate. Quinone + Succinate <=> Hydroquinone + Fumarate (R02164, EC 1.3.5.1). Catalysed by succinate dehydrogenase flavoprotein subunit: Shew_0334; succinate dehydrogenase iron-sulfur subunit: Shew_0335; succinate dehydrogenase subunit C: Shew_0332, Shew_0333.
  Fumarate => Succinate. Succinate + 2 Ferricytochrome c <=> Fumarate + 2 Ferrocytochrome c (R13137, EC 1.3.2.4). Catalysed by fumarate reductase (cytochrome): Shew_3112.
  Ethanol <=> Acetaldehyde. Ethanol + NADP+ <=> Acetaldehyde + NADPH + H+ (R00746, EC 1.1.1.2). Catalysed by alcohol dehydrogenase (NADP+): Shew_3048.
  Acetaldehyde <=> Acetyl-CoA. Acetaldehyde + CoA + NAD+ <=> Acetyl-CoA + NADH + H+ (R00228, EC 1.2.1.10). Catalysed by acetaldehyde dehydrogenase / alcohol dehydrogenase: Shew_1910.
  Acetaldehyde <=> Acetate. Acetaldehyde + NADP+ + H2O <=> Acetate + NADPH + H+ (R00711, EC 1.2.1.-). Catalysed by aldehyde dehydrogenase: Shew_3574.
  Ethanol <=> Acetaldehyde. Ethanol + NAD+ <=> Acetaldehyde + NADH + H+ (R00754, EC 1.1.1.1). Catalysed by S-(hydroxymethyl)glutathione dehydrogenase / alcohol dehydrogenase: Shew_1540; acetaldehyde dehydrogenase / alcohol dehydrogenase: Shew_1910; alcohol dehydrogenase: Shew_1166.
  (R)-S-Lactoylglutathione => (R)-Lactate. (R)-S-Lactoylglutathione + H2O <=> Glutathione + (R)-Lactate (R01736, EC 3.1.2.6). Catalysed by hydroxyacylglutathione hydrolase: Shew_2114, Shew_2269.
  (R)-S-Lactoylglutathione <=> Methylglyoxal. (R)-S-Lactoylglutathione <=> Glutathione + Methylglyoxal (R02530, EC 4.4.1.5). Catalysed by lactoylglutathione lyase: Shew_2073.

[Modules complete in this genome]
  Phosphate acetyltransferase-acetate kinase pathway, acetyl-CoA => acetate (M00579)
  CAM (Crassulacean acid metabolism), dark (M00168)
  Pyruvate oxidation, pyruvate => acetyl-CoA (M00307)
